Cadherin signaling - Kwoniella bestiolae
KEGG pathway kbi04519
Organism: Kwoniella bestiolae (Eukaryotes > Fungi > Basidiomycetes > Tremellomycetes)
Projected from a reference pathway through KEGG orthologs, so not all of it need apply to this organism.

Interactions and regulation (reference wiring, genes placed by orthology)
* Key: -> activation, -| inhibition, => induced expression, =| repressed expression, --- binding, -+- dissociation, ..> indirect effect, -/- lost interaction, ... state change.
* I302_105993 group (I302_105993, I302_107964, I302_100234, I302_101500, I302_108553, I302_108112, I302_107784) -> I302_103266

Genes
* I302_105442 (30213122): (RefSeq) uncharacterized protein [K03083; EC 2.7.11.26]
* I302_108593 (30212130): (RefSeq) uncharacterized protein [K04371; EC 2.7.11.24]
* I302_108667 (30212201): (RefSeq) mitogen-activated protein kinase CPK1 [K04371; EC 2.7.11.24]
* I302_102667 (30205760): Ras-related C3 botulinum toxin substrate 1 [K04392]
* I302_104271 (30207378): Ras-related C3 botulinum toxin substrate 1 [K04392]
* I302_103987 (30207091): cell division control protein 42 [K04393]
* I302_102174 (30205260): (RefSeq) mitogen-activated protein kinase HOG1 [K04441; EC 2.7.11.24]
* I302_107589 (30211070): Ras homolog gene family, member A [K04513]
* I302_103266 (30206364): actin beta/gamma 1 [K05692]
* I302_105993 (30209516): actin related protein 2/3 complex, subunit 5 [K05754]
* I302_107964 (30212071): actin related protein 2/3 complex, subunit 4 [K05755]
* I302_100234 (30208007): actin related protein 2/3 complex, subunit 3 [K05756]
* I302_101500 (30204582): actin related protein 2/3 complex, subunit 1A/1B [K05757]
* I302_107784 (30210877): actin related protein 2/3 complex, subunit 2 [K05758]
* I302_105213 (30212899): (RefSeq) serine\/threonine-protein phosphatase PP1 [K06269; EC 3.1.3.16]
* I302_105242 (30212929): (RefSeq) uncharacterized protein [K06269; EC 3.1.3.16]
* I302_103657 (30206761): 14-3-3 protein epsilon [K06630]
* I302_101354 (30204436): MOB kinase activator 1 [K06685]
* I302_101687 (30204763): MOB kinase activator 1 [K06685]
* I302_100247 (30208020): GTPase KRas [K07827]
* I302_105963 (30209486): GTPase KRas [K07827]
* I302_106263 (30209786): myosin I [K10356]
* I302_108112 (30211922): actin-related protein 2 [K17260]
* I302_108553 (30211473): actin-related protein 3 [K18584]
